Organism: Oryza sativa Kitaake
Source: MapMan bin assignment (PLAZA 5.0)

Component PnsB1/NDF1 (1):
OsKitaake08g098200

Component PnsB2/NDF2 (1):
OsKitaake03g045700

Component PnsB3/NDF4 (1):
OsKitaake07g145200

Component PnsB4/NDF6 (1):
OsKitaake02g330800

Component PnsB5/NDH18 (1):
OsKitaake01g457600

MapMan bin: Photosynthesis > photophosphorylation > chlororespiration > NADH dehydrogenase-like (NDH) complex > subcomplex B
Identifier: 1.1.8.1.3
Parent bin: Photosynthesis > photophosphorylation > chlororespiration > NADH dehydrogenase-like (NDH) complex
Child terms with annotated genes: Photosynthesis > photophosphorylation > chlororespiration > NADH dehydrogenase-like (NDH) complex > subcomplex B > component PnsB1/NDF1 (1); Photosynthesis > photophosphorylation > chlororespiration > NADH dehydrogenase-like (NDH) complex > subcomplex B > component PnsB2/NDF2 (1); Photosynthesis > photophosphorylation > chlororespiration > NADH dehydrogenase-like (NDH) complex > subcomplex B > component PnsB3/NDF4 (1); Photosynthesis > photophosphorylation > chlororespiration > NADH dehydrogenase-like (NDH) complex > subcomplex B > component PnsB4/NDF6 (1); Photosynthesis > photophosphorylation > chlororespiration > NADH dehydrogenase-like (NDH) complex > subcomplex B > component PnsB5/NDH18 (1)
